Organism: Sylvia atricapilla. Proteins placed by automatic annotation (unreviewed entries).

Member: phosphatidylinositol N-acetylglucosaminyltransferase (EC 2.4.1.198). Genes: Piga (SYLATR_R08390, A0A7K7DV19)
  a 1,2-diacyl-sn-glycero-3-phospho-(1D-myo-inositol) + UDP-N-acetyl-alpha-D-glucosamine = a 6-(N-acetyl-alpha-D-glucosaminyl)-1-(1,2-diacyl-sn-glycero-3-phospho)-1D-myo-inositol + UDP + H(+) [RHEA:14789]
Other members. Genes: Pigp (SYLATR_R02668, A0A7K7DUS0), Pigu (SYLATR_R08639, A0A7K7DUW8), Pigm (SYLATR_R12715, A0A7K7E0C4), Pigx (SYLATR_R00928, A0A7K7E1H5), Pigf (SYLATR_R02829, A0A7K7E2A7), Pign (SYLATR_R10207, A0A7K7E4G7), Pigk (SYLATR_R03662, A0A7K7EAQ1), Pigc (SYLATR_R03774, A0A7K7EAW1), Pigg (SYLATR_R09392, A0A7K7EBH4), Pigl (SYLATR_R01689, A0A7K7EGG1), Pigw (SYLATR_R01706, A0A7K7EHF5), Pigh (SYLATR_R05114, A0A7K7EL05), Pigv (SYLATR_R11148, A0A7K7EL55), Pigo (SYLATR_R02386, A0A7K7EMS6)

Pathway: glycosylphosphatidylinositol-anchor biosynthesis (glycolipid biosynthesis) in Sylvia atricapilla.
